Thiamine biosynthesis in Arsenicicoccus oral taxon 190 F0371

Genome GCF_001189535.1 (Actinomycetota); 7 of 11 orthologous groups present.

- ThiD, Hydroxymethylpyrimidine/phosphomethylpyrimidine kinase (COG0351; EC 2.7.1.49;EC 2.7.4.7): ADJ73_RS01840 (WP_050346851.1, 279 aa), ADJ73_RS04245 (WP_050347239.1, 273 aa)
  4-amino-5-hydroxymethyl-2-methylpyrimidine + ATP = 4-amino-2-methyl-5-(phosphooxymethyl)pyrimidine + ADP + H(+); 4-amino-2-methyl-5-(phosphooxymethyl)pyrimidine + ATP = 4-amino-2-methyl-5-(diphosphooxymethyl)pyrimidine + ADP
- ThiS, Sulfur carrier protein ThiS (COG2104): ADJ73_RS01075 (WP_050346719.1, 66 aa)
- ThiE, Thiamine monophosphate synthase (COG0352; EC 2.5.1.3): ADJ73_RS01085 (WP_050346721.1, 199 aa), ADJ73_RS01835 (WP_050346850.1, 243 aa)
  (1) 2-[(2R,5Z)-2-carboxy-4-methylthiazol-5(2H)-ylidene]ethyl phosphate + 4-amino-2-methyl-5-(diphosphooxymethyl)pyrimidine + 2 H(+) = thiamine phosphate + CO2 + diphosphate. (2) 2-(2-carboxy-4-methylthiazol-5-yl)ethyl phosphate + 4-amino-2-methyl-5-(diphosphooxymethyl)pyrimidine + 2 H(+) = thiamine phosphate + CO2 + diphosphate. (3) 4-methyl-5-(2-phosphooxyethyl)-thiazole + 4-amino-2-methyl-5-(diphosphooxymethyl)pyrimidine + H(+) = thiamine phosphate + diphosphate
- ThiG, Thiazole synthase ThiGH, ThiG subunit (COG2022; EC 2.8.1.10): ADJ73_RS01080 (WP_050346720.1, 270 aa)
  [ThiS sulfur-carrier protein]-C-terminal-Gly-aminoethanethioate + 2-iminoacetate + 1-deoxy-D-xylulose 5-phosphate = [ThiS sulfur-carrier protein]-C-terminal Gly-Gly + 2-[(2R,5Z)-2-carboxy-4-methylthiazol-5(2H)-ylidene]ethyl phosphate + 2 H2O + H(+)
- ThiH, 2-iminoacetate synthase ThiH (COG1060; EC 4.1.99.19): ADJ73_RS02690 (WP_050346987.1, 855 aa)
  L-tyrosine + S-adenosyl-L-methionine + NADPH = 2-iminoacetate + 4-methylphenol + 5'-deoxyadenosine + L-methionine + NADP(+)
- ThiL, Thiamine monophosphate kinase (COG0611; EC 2.7.4.16): ADJ73_RS15030 (WP_082177043.1, 367 aa)
  thiamine phosphate + ATP = thiamine diphosphate + ADP
- ThiM, Hydroxyethylthiazole kinase (COG2145; EC 2.7.1.50): ADJ73_RS01830 (WP_050346849.1, 271 aa)
  5-(2-hydroxyethyl)-4-methylthiazole + ATP = 4-methyl-5-(2-phosphooxyethyl)-thiazole + ADP + H(+)
Not found in this genome: ThiC (COG0422), ThiI (COG0301), ThiN (COG1564), ThiR (COG1992)
